Organism: Tarenaya hassleriana
Source: MapMan bin assignment (PLAZA 5.0)

Genes assigned to this bin (1):
- THA.LOC104812418

MapMan bin: Protein translocation > chloroplast > outer envelope TOC translocation system > regulatory factor (Toc12)
Identifier: 23.1.2.5
Parent bin: Protein translocation > chloroplast > outer envelope TOC translocation system
